Purine salvage in Acholeplasma laidlawii PG-8A

Genome GCF_000018785.1 (Mycoplasmota); 3 of 5 orthologous groups present.

- DeoD, Purine-nucleoside phosphorylase (COG0813; EC 2.4.2.1): ACL_RS03475 (WP_012242645.1, 236 aa)
- Apt, Adenine/guanine phosphoribosyltransferases (COG0503; EC 2.4.2.7): ACL_RS04100 (WP_012242774.1, 170 aa)
- HptA, Hypoxanthine-guanine phosphoribosyltransferase (COG0634; EC 2.4.2.8): ACL_RS06850 (WP_012243307.1, 179 aa)
Not found in this genome: XapA (COG0005), Hpt1 (COG2236)
